# Arginine biosynthesis - Methylacidimicrobium sp. AP8
KEGG pathway meap00220
Organism: Methylacidimicrobium sp. AP8 (Prokaryotes > Bacteria > Verrucomicrobiota > Methylacidimicrobium)
Derived from the reference map by orthology, which does not show that the pathway is active here.
Class: Metabolism > Amino acid metabolism

Ornithine biosynthesis, glutamate => ornithine (module M00028, complete in this genome):
(1) L-Glutamate => N-Acetyl-L-glutamate. Acetyl-CoA + L-Glutamate <=> CoA + N-Acetyl-L-glutamate (R00259, EC 2.3.1.1). Catalysed by glutamate N-acetyltransferase / amino-acid N-acetyltransferase: argJ (MTHMO_2349); amino-acid N-acetyltransferase: MTHMO_2262.
(2) N-Acetyl-L-glutamate => N-Acetyl-L-glutamate 5-phosphate. ATP + N-Acetyl-L-glutamate <=> ADP + N-Acetyl-L-glutamate 5-phosphate (R02649, EC 2.7.2.8). Catalysed by acetylglutamate kinase: argB (MTHMO_2348).
(3) N-Acetyl-L-glutamate 5-phosphate => N-Acetyl-L-glutamate 5-semialdehyde. N-Acetyl-L-glutamate 5-semialdehyde + Orthophosphate + NADP+ <=> N-Acetyl-L-glutamate 5-phosphate + NADPH + H+ (R03443, EC 1.2.1.38). Catalysed by N-acetyl-gamma-glutamyl-phosphate reductase: argC (MTHMO_2350).
(4) N-Acetyl-L-glutamate 5-semialdehyde => N-Acetylornithine. N-Acetylornithine + 2-Oxoglutarate <=> N-Acetyl-L-glutamate 5-semialdehyde + L-Glutamate (R02283, EC 2.6.1.11). Catalysed by acetylornithine/N-succinyldiaminopimelate aminotransferase: argD (MTHMO_2347).
(5) N-Acetylornithine <=> L-Ornithine. N-Acetylornithine + L-Glutamate <=> L-Ornithine + N-Acetyl-L-glutamate (R02282, EC 2.3.1.35). Catalysed by glutamate N-acetyltransferase / amino-acid N-acetyltransferase: argJ.

Arginine biosynthesis, ornithine => arginine (module M00844, complete in this genome):
(1) Carbamoyl phosphate + L-Ornithine => L-Citrulline. Carbamoyl phosphate + L-Ornithine <=> Orthophosphate + L-Citrulline (R01398, EC 2.1.3.3). Catalysed by ornithine carbamoyltransferase: arcB (MTHMO_2346).
(2) L-Citrulline + L-Aspartate => N-(L-Arginino)succinate. ATP + L-Citrulline + L-Aspartate <=> AMP + Diphosphate + N-(L-Arginino)succinate (R01954, EC 6.3.4.5). Catalysed by argininosuccinate synthase: argG (MTHMO_1417).
(3) N-(L-Arginino)succinate => L-Arginine + Fumarate. N-(L-Arginino)succinate <=> Fumarate + L-Arginine (R01086, EC 4.3.2.1). Catalysed by argininosuccinate lyase: argH (MTHMO_2313).

Ornithine-ammonia cycle (module M00978, partly present):
(1) Ammonia => L-Glutamine. ATP + L-Glutamate + Ammonia <=> ADP + Orthophosphate + L-Glutamine (R00253, EC 6.3.1.2). Catalysed by glutamine synthetase: glnA (MTHMO_1185), MTHMO_0017.
(2) L-Glutamine => Carbamoyl phosphate. 2 ATP + L-Glutamine + HCO3- + H2O <=> 2 ADP + Orthophosphate + L-Glutamate + Carbamoyl phosphate (R00575, EC 6.3.5.5). Catalysed by carbamoyl-phosphate synthase small subunit: carA (MTHMO_0982).
(3) Carbamoyl phosphate => L-Citrulline. Reaction R01398 (arcB), as in step 1 of module M00844.
(4) L-Citrulline => N-(L-Arginino)succinate. Reaction R01954 (argG), as in step 2 of module M00844.
(5) N-(L-Arginino)succinate => L-Arginine. Reaction R01086 (argH), as in step 3 of module M00844.
(6) L-Arginine => CO2 + Ammonia. Reaction R13308. No gene is listed for this step.

Further reactions:
- L-Glutamate <=> Ammonia. L-Glutamate + NAD+ + H2O <=> 2-Oxoglutarate + Ammonia + NADH + H+ (R00243, EC 1.4.1.3). Catalysed by glutamate dehydrogenase (NAD(P)+): gdhA (MTHMO_2125).
- L-Glutamate <=> Ammonia. L-Glutamate + NADP+ + H2O <=> 2-Oxoglutarate + Ammonia + NADPH + H+ (R00248, EC 1.4.1.3). Catalysed by glutamate dehydrogenase (NAD(P)+): gdhA.
- L-Glutamine => Ammonia. L-Glutamine + H2O <=> L-Glutamate + Ammonia (R00256, EC 3.5.1.2, 6.3.5.5). Catalysed by carbamoyl-phosphate synthase small subunit: carA; phosphoribosylformylglycinamidine synthase subunit PurQ / glutaminase: purQ (MTHMO_2247).
- 2-Oxoglutarate => L-Glutamate. L-Aspartate + 2-Oxoglutarate <=> Oxaloacetate + L-Glutamate (R00355, EC 2.6.1.1). Catalysed by aspartate aminotransferase: aspC (MTHMO_1776).

Modules complete in this genome:
- Ornithine biosynthesis, glutamate => ornithine (M00028)
- Arginine biosynthesis, ornithine => arginine (M00844)
